# Nicotinate and nicotinamide metabolism - Eutypa lata
KEGG pathway ela00760
Organism: Eutypa lata (Eukaryotes > Fungi > Ascomycetes > Sordariomycetes)
Projected from a reference pathway through KEGG orthologs, so not all of it need apply to this organism.
Only part of this genome's gene assignments is listed here.
Class: Metabolism > Metabolism of cofactors and vitamins

NAD biosynthesis, aspartate => quinolinate => NAD (module M00115, partly present):
Step 1: L-Aspartate => Iminoaspartate. Reaction R00481 or R07410 or R07407.
Step 2: Iminoaspartate => Quinolinate. Reaction R04292.
Step 3: Quinolinate => Nicotinate D-ribonucleotide. Nicotinate D-ribonucleotide + Diphosphate + CO2 <=> Quinolinate + 5-Phospho-alpha-D-ribose 1-diphosphate (R03348, EC 2.4.2.19). Catalysed by nicotinate-nucleotide pyrophosphorylase (carboxylating): UCREL1_5859.
Step 4: Nicotinate D-ribonucleotide <=> Deamino-NAD+. ATP + Nicotinate D-ribonucleotide <=> Diphosphate + Deamino-NAD+ (R03005, EC 2.7.7.1, 2.7.7.18). Catalysed by nicotinamide mononucleotide adenylyltransferase: UCREL1_5140; nicotinamide-nucleotide adenylyltransferase: UCREL1_521.
Step 5: Deamino-NAD+ => NAD+. ATP + Deamino-NAD+ + L-Glutamine + H2O <=> AMP + Diphosphate + NAD+ + L-Glutamate (R00257, EC 6.3.5.1). Catalysed by NAD+ synthase (glutamine-hydrolysing): UCREL1_10374.

Further reactions:
  Succinate semialdehyde => Succinate. Succinate semialdehyde + NAD+ + H2O <=> Succinate + NADH + H+ (R00713, EC 1.2.1.16). Catalysed by succinate-semialdehyde dehydrogenase / glutarate-semialdehyde dehydrogenase: UCREL1_3357, UCREL1_7477.
  Succinate semialdehyde => Succinate. Succinate semialdehyde + NADP+ + H2O <=> Succinate + NADPH + H+ (R00714, EC 1.2.1.16, 1.2.1.79). Catalysed by succinate-semialdehyde dehydrogenase / glutarate-semialdehyde dehydrogenase: UCREL1_3357, UCREL1_7477.
  Nicotinate D-ribonucleotide <=> Nicotinate. Nicotinate D-ribonucleotide + Diphosphate + ADP + Orthophosphate <=> Nicotinate + 5-Phospho-alpha-D-ribose 1-diphosphate + ATP + H2O + H+ (R01724, EC 6.3.4.21). Catalysed by nicotinate phosphoribosyltransferase: UCREL1_4844.
  Nicotinate D-ribonucleotide => Nicotinate D-ribonucleoside. Nicotinate D-ribonucleotide + H2O <=> Nicotinate D-ribonucleoside + Orthophosphate (R03346, EC 3.1.3.5). Catalysed by 5'/3'-nucleotidase: UCREL1_9925.
  Nicotinate D-ribonucleoside => Nicotinate D-ribonucleotide. Nicotinate D-ribonucleotide + ADP <=> Nicotinate D-ribonucleoside + ATP (R03347, EC 2.7.1.173). Catalysed by nicotinamide/nicotinate riboside kinase: UCREL1_4319.
  Nicotinate D-ribonucleoside => Nicotinate. Nicotinate D-ribonucleoside + H2O <=> Nicotinate + D-Ribose (R10046, EC 3.2.2.3). Catalysed by uridine nucleosidase: UCREL1_10851.
  Deamino-NAD+ => Nicotinate D-ribonucleotide. Deamino-NAD+ + H2O <=> AMP + Nicotinate D-ribonucleotide (R03004, EC 3.6.1.22). Catalysed by NAD+ diphosphatase: UCREL1_4191.
  NAD+ => Nicotinamide D-ribonucleotide. NAD+ + H2O <=> AMP + Nicotinamide D-ribonucleotide (R00103, EC 3.6.1.22). Catalysed by NAD+ diphosphatase: UCREL1_4191.
  Nicotinamide D-ribonucleotide <=> NAD+. ATP + Nicotinamide D-ribonucleotide <=> Diphosphate + NAD+ (R00137, EC 2.7.7.1, 2.7.7.18). Catalysed by nicotinamide mononucleotide adenylyltransferase: UCREL1_5140; nicotinamide-nucleotide adenylyltransferase: UCREL1_521.
  NAD+ => NADP+. ATP + NAD+ <=> ADP + NADP+ (R00104, EC 2.7.1.23). Catalysed by NAD+ kinase: UCREL1_7936, UCREL1_9400.
  NAD+ => Nicotinamide. NAD+ + Histone N6-acetyl-L-lysine + H2O <=> Nicotinamide + Histone-L-lysine + O-Acetyl-ADP-ribose + H+ (R10633, EC 2.3.1.286). Catalysed by NAD-dependent protein deacetylase SIR2: UCREL1_1878, UCREL1_9444; NAD-dependent protein deacetylase sirtuin 5: UCREL1_1133.
  NAD+ => Nicotinamide. NAD+ + Protein N6-acetyl-L-lysine + H2O <=> Nicotinamide + Protein lysine + O-Acetyl-ADP-ribose + H+ (R10634, EC 2.3.1.286). Catalysed by NAD-dependent protein deacetylase SIR2: UCREL1_1878, UCREL1_9444; NAD-dependent protein deacetylase sirtuin 5: UCREL1_1133.
  NAD+ <=> NADP+. NADPH + NAD+ + H+ <=> NADP+ + NADH + H+ (R13176, EC 7.1.1.1). Catalysed by proton-translocating NAD(P)+ transhydrogenase: UCREL1_3898.
  Nicotinamide D-ribonucleotide => Nicotinamide-beta-riboside. Nicotinamide D-ribonucleotide + H2O <=> Nicotinamide-beta-riboside + Orthophosphate (R02323, EC 3.1.3.5). Catalysed by 5'/3'-nucleotidase: UCREL1_9925.
  Nicotinamide-beta-riboside => Nicotinamide. Nicotinamide-beta-riboside + H2O <=> Nicotinamide + D-Ribose (R01273, EC 3.2.2.3). Catalysed by uridine nucleosidase: UCREL1_10851.
  Nicotinamide-beta-riboside => Nicotinamide D-ribonucleotide. ATP + Nicotinamide-beta-riboside <=> ADP + Nicotinamide D-ribonucleotide (R02324, EC 2.7.1.22). Catalysed by nicotinamide/nicotinate riboside kinase: UCREL1_4319.
